AGORA2 Parabacteroides goldsteinii CL02T12C30: Methionine and cysteine metabolism
Organism: Parabacteroides goldsteinii CL02T12C30
19 reactions and 33 genes.
Reactions are grouped by the subsystem they have in other AGORA2 strains.

- S-Adenosyl-L-homocysteine + Water <-> Adenosine + L-homocysteine in the cytoplasm. Adenosylhomocysteinase (EC 3.3.1.1), encoded by HMPREF1076_RS06270 or WP_009860736.1 or HMPREF1076_RS10370 or WP_044245705.1.
- O-Acetyl-L-homoserine + Reduced thioredoxin + thiosulfate(2-) <-> Acetate + proton + L-homocysteine + Sulfite + Oxidized thioredoxin in the cytoplasm. O-Acetyl-L-homoserine acetate-lyase (EC 2.5.1.49), encoded by HMPREF1076_RS22750 or HMPREF1076_RS08600 or WP_007658219.1 or HMPREF1076_RS13130.
- O-Acetyl-L-serine + Reduced thioredoxin + thiosulfate(2-) <-> Acetate + L-cysteine + proton + Sulfite + Oxidized thioredoxin in the cytoplasm. cysteine synthase (Thiosulfate) (EC 2.5.1.47), encoded by HMPREF1076_RS22720.
- L-cysteine + Water -> Hydrogen sulfide + Ammonium + Pyruvate in the cytoplasm. Cysteine Desulfhydrase (EC 4.4.1.1), encoded by WP_007654504.1 or HMPREF1076_RS12255 or WP_009860764.1 or HMPREF1076_RS06415.
- O-Acetyl-L-homoserine + Hydrogen sulfide -> Acetate + proton + L-homocysteine in the cytoplasm. O-acetylhomoserine (thiol)-lyase (EC 2.5.1.49), encoded by 999418.3.1776.peg or 999418.3.2685.peg or 999418.3.4659.peg.
- L-homocysteine + L-serine -> L-cystathionine + Water in the cytoplasm. Cystathionine Beta-Synthase (EC 4.2.1.22), encoded by 999418.3.4652_5.peg.
- L-cystathionine + Water -> L-homocysteine + Ammonium + Pyruvate in the cytoplasm. cystathionine b-lyase (EC 4.4.1.8), encoded by 999418.3.1328_18.peg.
- 5-Methyltetrahydrofolate + L-homocysteine -> proton + L-methionine + 5,6,7,8-Tetrahydrofolate in the cytoplasm. Methionine Synthase (EC 2.1.1.13), encoded by 999418.3.2659.peg or 999418.3.4265.peg.
- ATP + Water + L-methionine -> S-Adenosyl-L-methionine + hydrogenphosphate + Diphosphate in the cytoplasm. Methionine Adenosyltransferase (EC 2.5.1.6), encoded by HMPREF1076_RS00720.
- 3 S-Adenosyl-L-methionine <-> 3 5-Methylthioadenosine + 4 proton + Nicotianamine in the cytoplasm. S-adenosyl-L-methionine:S-adenosyl-L-methionine 3-amino-3-carboxypropyltransferase, encoded by HMPREF1076_RS22720.
- L-Methionine Sulfoxide + Reduced thioredoxin <-> Water + L-methionine + Oxidized thioredoxin in the cytoplasm. L-methionine-S-oxide reductase, reversible (EC 1.8.4.13, 1.8.4.14), encoded by HMPREF1076_RS22810 or HMPREF1076_RS19215.
- 3-Sulfolactate <-> proton + Pyruvate + Sulfite in the cytoplasm. 3-sulfolactate bisulfite-lyase, encoded by HMPREF1076_RS13055 or K6V26_RS17435 [WP_007654808.1].
- 3-mercaptopyruvate + Sulfite -> Pyruvate + thiosulfate(2-) in the cytoplasm. 3-Mercaptopyruvate:Cyanide Sulfurtransferase (EC 2.8.1.2), encoded by HMPREF1076_RS25160.
- O-Acetyl-L-serine + Hydrogen sulfide -> Acetate + L-cysteine + proton in the cytoplasm. cysteine synthase (EC 2.5.1.47), encoded by 999418.3.4652_5.peg.
- Hydrogen sulfide + O-Succinyl-L-homoserine -> proton + L-homocysteine + Succinate in the cytoplasm. O-succinylhomoserine lyase (H2S), irreversible (EC 4.2.99.9), encoded by HMPREF1076_RS08600 or HMPREF1076_RS13130 or HMPREF1076_RS22750.
- L-homoserine + Succinyl-CoA -> Coenzyme A + O-Succinyl-L-homoserine in the cytoplasm. homoserine O-succinyltransferase (EC 2.3.1.46), encoded by 999418.3.4320.peg.
- hydrogen cyanide + 3-mercaptopyruvate -> proton + Pyruvate + thiocyanate in the cytoplasm. 3-Mercaptopyruvate Sulfurtransferase (EC 2.8.1.2), encoded by HMPREF1076_RS25160.
- Acetyl-CoA + L-serine -> O-Acetyl-L-serine + Coenzyme A in the cytoplasm. Serine acetyltransferase (EC 2.3.1.30), encoded by 999418.3.1704_4.peg or 999418.3.2513_3.peg or 999418.3.3841_1.peg or 999418.3.4383_4.peg or 999418.3.880_1.peg.
- L-serine -> Ammonium + Pyruvate in the cytoplasm. L-Serine Ammonia-Lyase Ec:4.3.1.17, encoded by HMPREF1076_RS16415 and HMPREF1076_RS16415.